Organism: Meira miltonrushii. Proteins placed by automatic annotation (unreviewed entries).

Sub-pathway: GMP from XMP (L-Gln route)
Step 1 of 1: GMP synthase (glutamine-hydrolyzing) (EC 6.3.5.2). Genes: FA14DRAFT_141976 (A0A316VMD9)
  XMP + L-glutamine + ATP + H2O = GMP + L-glutamate + AMP + diphosphate + 2 H(+) [RHEA:11680]

Pathway: GMP biosynthesis (purine metabolism) in Meira miltonrushii.
